Lipopolysaccharide Biosynthesis / Recycling in Sporosarcina koreensis Q1
Subsystem of EMBL GEMs Sporosarcina koreensis Q1, a genome-scale metabolic model of Sporosarcina koreensis Q1. It holds 18 reactions and 2 genes.
The model file names no subsystems; reactions are grouped by the subsystem or pathway that their identifiers have in BiGG, VMH, KEGG or MetaCyc, so a group may be only a fragment of its pathway.

- D-Arabinose 5-phosphate + H2O + Phosphoenolpyruvate => 3-Deoxy-D-manno-octulosonate 8-phosphate + Phosphate in the cytosol. 3-deoxy -D-manno-octulosonic -acid 8-phosphate synthase (EC 2.5.1.55), no gene assigned.
- H2O + 3-Deoxy-D-manno-octulosonate 8-phosphate => 3-Deoxy-D-manno-2-octulosonate + Phosphate in the cytosol. 3-deoxy-manno-octulosonate-8-phosphatase (EC 3.1.3.45), no gene assigned.
- (R)-3-Hydroxytetradecanoyl-[acyl-carrier protein] + UDP-N-acetyl-D-glucosamine <=> Acyl carrier protein + UDP-3-O-(3-hydroxytetradecanoyl)-N-acetylglucosamine in the cytosol. UDP-N-acetylglucosamine acyltransferase (EC 2.3.1.129), no gene assigned.
- H2O + UDP-3-O-(3-hydroxytetradecanoyl)-N-acetylglucosamine => Acetate + UDP-3-O-(3-hydroxytetradecanoyl)-D-glucosamine in the cytosol. UDP-3-O-acetylglucosamine deacetylase (EC 3.5.1.108), no gene assigned.
- (R)-3-Hydroxytetradecanoyl-[acyl-carrier protein] + UDP-3-O-(3-hydroxytetradecanoyl)-D-glucosamine => Acyl carrier protein + H+ + UDP-2,3-bis(3-hydroxytetradecanoyl)glucosamine in the cytosol. UDP-3-O-(3-hydroxymyristoyl)glucosamine acyltransferase (EC 2.3.1.191), no gene assigned.
- 2,3-Bis(3-hydroxytetradecanoyl)-beta-D-glucosaminyl 1-phosphate + UDP-2,3-bis(3-hydroxytetradecanoyl)glucosamine => H+ + Lipid A Disaccharide + UDP in the cytosol. Lipid A disaccaride synthase (EC 2.4.1.182), no gene assigned.
- ATP + Lipid A Disaccharide => ADP + H+ + 2,3,2'3'-Tetrakis(beta-hydroxymyristoyl)-D-glucosaminyl-1,6-beta-D-glucosamine 1,4'-bisphosphate in the cytosol. Tetraacyldisaccharide 4'kinase (EC 2.7.1.130), no gene assigned.
- CMP-3-deoxy-D-manno-octulosonate + 2,3,2'3'-Tetrakis(beta-hydroxymyristoyl)-D-glucosaminyl-1,6-beta-D-glucosamine 1,4'-bisphosphate => CMP + H+ + KDO-lipid IV(A) in the cytosol. 3-deoxy-D-manno-octulosonic acid transferase (EC 2.4.99.12), no gene assigned.
- CMP-3-deoxy-D-manno-octulosonate + KDO-lipid IV(A) => CMP + H+ + KDO(2)-lipid IV(A) in the cytosol. 3-deoxy-D-manno-octulosonic acid transferase (EC 2.4.99.13), no gene assigned.
- Dodecanoyl-ACP (n-C12:0ACP) + KDO(2)-lipid IV(A) => Acyl carrier protein + KDO(2)-lipid IV(A) with laurate in the cytosol. Endotoxin Synthesis (lauroyl transferase) (EC 2.3.1.241), no gene assigned.
- KDO(2)-lipid IV(A) with laurate + Myristoyl-ACP (n-C14:0ACP) => Acyl carrier protein + KDO(2)-lipid (A) in the cytosol. Endotoxin Synthesis (myristoyl transferase) (EC 2.3.1.243), no gene assigned.
- ATP [cytosol] + H2O [cytosol] + KDO(2)-lipid (A) [cytosol] => ADP [cytosol] + H+ [cytosol] + Phosphate [cytosol] + KDO(2)-lipid (A) [periplasm]. Lipid A transport via ABC system (periplasm), encoded by WP_060205752.1 or WP_060207287.1.
- KDO(2)-lipid (A) [periplasm] => KDO(2)-lipid (A) [extracellular space]. Lipid A transport via vector (periplasm to extracellular), no gene assigned.
- Cis-hexadec-9-enoyl-[acyl-carrier protein] (n-C16:1) + KDO(2)-lipid IV(A) => Acyl carrier protein + KDO(2)-lipid IV(A) with palmitoleoyl in the cytosol. Endotoxin Synthesis (palmitoleoyl ACP), no gene assigned.
- KDO(2)-lipid IV(A) with palmitoleoyl + Myristoyl-ACP (n-C14:0ACP) => Acyl carrier protein + Cold adapted KDO(2)-lipid (A) in the cytosol. Endotoxin Synthesis (myristoyl transferase), no gene assigned.
- ATP [cytosol] + H2O [cytosol] + Cold adapted KDO(2)-lipid (A) [cytosol] => ADP [cytosol] + H+ [cytosol] + Phosphate [cytosol] + Cold adapted KDO(2)-lipid (A) [periplasm]. Lipid (cold) A transport via ABC system (periplasm), encoded by WP_060205752.1.
- Cold adapted KDO(2)-lipid (A) [periplasm] => Cold adapted KDO(2)-lipid (A) [extracellular space]. Cold lipid A transport via vector (periplasm to extracellular), no gene assigned.
- H2O + UDP-2,3-bis(3-hydroxytetradecanoyl)glucosamine => 2 H+ + 2,3-Bis(3-hydroxytetradecanoyl)-beta-D-glucosaminyl 1-phosphate + UMP in the cytosol. UDP-sugar hydrolase (EC 3.6.1.54), no gene assigned.